Dimethylallyl diphosphate biosynthesis in Synchytrium endobioticum

Class: Isoprenoid biosynthesis. Proteins placed by automatic annotation (unreviewed entries).

Sub-pathway: dimethylallyl diphosphate from isopentenyl diphosphate
Step 1 of 1: isopentenyl-diphosphate Delta-isomerase (EC 5.3.3.2). Genes: IDI1 (SeMB42_g03211, A0A507D8F2)
  isopentenyl diphosphate = dimethylallyl diphosphate [RHEA:23284]
